Amyotrophic lateral sclerosis - Ursus arctos (brown bear)
KEGG pathway uah05014
Organism: Ursus arctos (brown bear) (Eukaryotes > Animals > Mammals > Carnivora)
Derived from the reference map by orthology, which does not show that the pathway is active here.
Class: Human Diseases > Neurodegenerative disease

Amyotrophic lateral sclerosis (ALS) is a neurodegenerative disorder characterized by a progressive degeneration of motor neurons in the brain and spinal cord. In 90% of patients, ALS is sporadic, with no clear genetic linkage. On the other hand, the remaining 10% of cases show familial inheritance, with mutations in SOD1, TDP43(TARDBP), FUS, or C9orf72 genes being the most frequent causes. In spite of such difference, familial ALS and sporadic ALS have similarities in their pathological features. Proposed disease mechanisms contributing to motor neuron degeneration in ALS are: impaired proteostasis, aberrant RNA processing, mitochondrial disfunction and oxidative stress, microglia activation, and axonal dysfunction.

Interactions and regulation (reference wiring, genes placed by orthology):
* APAF1 activates CASP9.
* CASP9 activates CASP3.
* TARDBP inhibits NDUFV1 group (NDUFV1, NDUFV2, NDUFV3, NDUFA1, NDUFA2, NDUFA3, COXFA4L2, COXFA4, NDUFA5, NDUFA6, NDUFA7, NDUFA8, NDUFA9, NDUFA10, NDUFAB1, NDUFA11, NDUFA12, NDUFA13, NDUFB1, NDUFB2, NDUFB3, NDUFB4, NDUFB5, NDUFB6, NDUFB7, NDUFB8, NDUFB9, NDUFB10, NDUFB11, NDUFS1, NDUFS2, NDUFS3, NDUFS4, NDUFS5, NDUFS6, NDUFS7, NDUFS8, NDUFC1, NDUFC2, 113242340 [NDUFA1], 113251926 [NDUFA1], 113257042 [NDUFA1], 113265763 [NDUFA1], 113253931 [NDUFA3], 113255751 [NDUFA3], 113256704 [NDUFA4], 113266977 [NDUFA4], 113265845 [NDUFA12], 113259469 [NDUFB3], 113249115 [NDUFS6]).
* BCL2L1 has lost its interaction with 113248234 [CYC]/113261698 [CYC]/113263367 [CYC].
* 113248234 [CYC]/113261698 [CYC]/113263367 [CYC] activates CASP9.
* BAX indirectly activates 113248234 [CYC]/113261698 [CYC]/113263367 [CYC].
* BAD indirectly activates 113248234 [CYC]/113261698 [CYC]/113263367 [CYC].
* BCL2 binds SOD1.
* SOD1 activates Superoxide/Hydrogen peroxide/Peroxynitrite.
* SOD1 inhibits BCL2, TOMM40/TOMM40L and VDAC1.
* SOD1 indirectly inhibits SDHA/SDHB/SDHC and COX7A2L group (COX7A2L, 113252181 [COX4], 113258460 [COX4], 113240981 [COX5A], 113246689 [COX5B], 113262059 [COX5B], 113255721 [COX6A], 113267043 [COX6A], 113267995 [COX6A], 113244843 [COX6B], 113247436 [COX6B], 113264790 [COX6B], 113244847 [COX7A], 113261110 [COX7A], 113242144 [COX7B], 113254915 [COX7B], 113262375 [COX7B], 113255131 [COX7C], 113266334 [COX7C], 113266789 [COX7C], 113244192 [COX8]).
* Superoxide/Hydrogen peroxide/Peroxynitrite inhibits SLC1A2.
* BCL2 has lost its interaction with 113248234 [CYC]/113261698 [CYC]/113263367 [CYC].
* ALS2 binds RAC1.
* ALS2 has lost its interaction with RAB5A.
* NOS2 activates Nitric oxide.
* PINK1 activates PRKN.
* The complex of TBK1 + TANK activates SMCR8 by phosphorylation.
* The complex of TBK1 + TANK has lost its interaction with OPTN and SQSTM1.
* SQSTM1 has lost its interaction with MAP1LC3C group (MAP1LC3C, MAP1LC3B, MAP1LC3A, 113246863 [MAP1LC]).
* OPTN has lost its interaction with MAP1LC3C group.
* MTOR inhibits the complex of ULK1/ULK2 + ATG13 + RB1CC1 + ATG101 by phosphorylation.
* The complex of C9orf72 + WDR41 + SMCR8 activates RAB8A/RAB39B.
* RAB1A has lost its interaction with C9orf72.
* C9orf72 has lost its interaction with the complex of ULK1/ULK2 + ATG13 + RB1CC1 + ATG101.
* AMBRA1 activates the complex of BECN2/BECN1/113246876 [BECN] + PIK3R4 + NRBF2 + PIK3C3 + ATG14 by phosphorylation.
* The complex of BECN2/BECN1/113246876 [BECN] + PIK3R4 + NRBF2 + PIK3C3 + ATG14 activates 1-Phosphatidyl-1D-myo-inositol 3-phosphate.
* 1-Phosphatidyl-1D-myo-inositol 3-phosphate activates WIPI1/WIPI2.
* ATG2A/ATG2B binds WIPI1/WIPI2.
* SOD1 inhibits the complex of PSMA6 group (PSMA6, PSMA2, PSMA4, PSMA8, PSMA7, PSMA5, PSMA1, PSMA3, PSMB6, PSMB7, PSMB3, PSMB2, PSMB5, PSMB1, PSMB4, 113241205 [PSMB1]) + PSMC2 group (PSMC2, PSMC1, PSMC4, PSMC6, PSMC3, PSMC5, PSMD2, PSMD1, PSMD3, PSMD9, PSMD12, PSMD11, PSMD6, PSMD7, PSMD13, PSMD4, PSMD14, PSMD8, SEM1, 113247228 [PSMD6]) by phosphorylation.
* SOD1 has lost its interaction with PPP3CB group (PPP3CB, PPP3CA, PPP3CC, PPP3R1, PPP3R2).
* SOD1 inhibits DERL1.
* PPP3CB group has lost its interaction with TARDBP.
* TARDBP indirectly inhibits the complex of PSMA6 group + PSMC2 group.
* The complex of ULK1/ULK2 + ATG13 + ATG101 activates the complex of BECN2/BECN1/113246876 [BECN] + PIK3R4 + NRBF2 + PIK3C3 + ATG14 by phosphorylation.
* NCBP1 binds RNA.
* NXF1 group (NXF1, NXF3, 113250092 [NXF], 125281258 [NXF], 130544108 [NXF], 130544139 [NXF]) binds RNA.
* ALYREF binds RNA.
* NXT2/NXT1 binds RNA.
* SRSF7 binds RNA.
* The complex of PRKN + HDAC6 activates TARDBP by ubiquitination.
* TARDBP has lost its interaction with RNA.
* FUS has lost its interaction with RNA.
* ATXN2/ATXN2L has lost its interaction with RNA.
* HNRNPA3 group (HNRNPA3, HNRNPA1, HNRNPA2B1, 113253971 [HNRNPA1_3], 113256296 [HNRNPA1_3]) has lost its interaction with RNA.
* L-Glutamate activates GRIA1 group (GRIA1, GRIA2, GRIN1, GRIN2A, GRIN2B, GRIN2C, GRIN2D, 113248386 [GRIN1]).
* SOD1 inhibits HSPA5 by phosphorylation.
* HSPA5 inhibits ATF6, ERN1 and EIF2AK3 by phosphorylation.
* ERN1 activates XBP1 and TRAF2/113248591 [TRAF2].
* TRAF2/113248591 [TRAF2] activates MAP3K5 and 113259719 [CASP12].
* ATF6 induces expression of DDIT3.
* EIF2AK3 activates EIF2S1/113248323 [EIF2S1].
* EIF2S1/113248323 [EIF2S1] activates ATF4.
* ATF4 induces expression of DDIT3.
* CHCHD10 has lost its interaction with TARDBP.
* VAPB inhibits ATF6 by phosphorylation.
* TNF activates TNFRSF1A/TNFRSF1B.
* TNFRSF1A/TNFRSF1B activates DAXX.
* DAXX activates MAP3K5.
* MAP3K5 activates MAP2K3 and MAP2K6 by phosphorylation.
* MAP2K6 activates MAPK11 group (MAPK11, MAPK12, MAPK14, MAPK13) by phosphorylation.
* MAPK11 group phosphorylates NEFL, NEFM and NEFH.
* NEFH inhibits KIF5B group (KIF5B, KIF5C, KIF5A, KLC3, KLC2, KLC4, KLC1).
* NEFM inhibits KIF5B group.
* NEFL inhibits KIF5B group.
* MAP2K3 activates MAPK11 group by phosphorylation.
* NOS1 activates Nitric oxide.
* NRG1/NRG2/NRG3 has lost its interaction with ERBB4.
* Copper activates SOD1.
* SOD1 activates Hydrogen peroxide.
* GPX2 group (GPX2, GPX6, GPX5, GPX7, GPX1, GPX3) activates H2O.
* CAT activates H2O.
* SOD1 activates Hydroxyl radical.
* Hydroxyl radical inhibits NEFL, NEFM and NEFH.
* SOD1 inhibits NEFL.
* PRPH binds NEFL, NEFM and NEFH.
* SOD1 inhibits the complex of HAP1 + DCTN1 group (DCTN1, DCTN2, DCTN3, DCTN4, DCTN5, DCTN6, ACTR1B, ACTR1A, ACTR10, 113266111 [DCTN6]) + DNAH6 group (DNAH6, DNAH8, DNAH17, DNAH7, DNAH1, DNAH12, DNAH5, DNAH11, DNAH14, DNAH10, DNAH3, DNAH2, DNAH9, DNALI1, DNAI1, DNAI2, DNAL1, DNAL4).

Genes:
* SDHA (113260769): succinate dehydrogenase [ubiquinone] flavoprotein subunit, mitochondrial isoform X1 [K00234; EC 1.3.5.1]
* SDHB (113270447): succinate dehydrogenase [ubiquinone] iron-sulfur subunit, mitochondrial [K00235; EC 1.3.5.1]
* SDHC (113246688): succinate dehydrogenase cytochrome b560 subunit, mitochondrial [K00236]
* 113252198: cytochrome b-c1 complex subunit Rieske, mitochondrial [K00411; EC 7.1.1.8]
* 113247619: ubiquinol-cytochrome c reductase cytochrome c1 subunit [K00413]
* 113256842: cytochrome b-c1 complex subunit 1, mitochondrial isoform X1 [K00414]
* 113267549: cytochrome b-c1 complex subunit 2, mitochondrial [K00415]
* 113254727: ubiquinol-cytochrome c reductase subunit 6 [K00416]
* 113261786: ubiquinol-cytochrome c reductase subunit 6 [K00416]
* 113252908: ubiquinol-cytochrome c reductase subunit 7 [K00417]
* 113256552: ubiquinol-cytochrome c reductase subunit 7 [K00417]
* 113261724: ubiquinol-cytochrome c reductase subunit 8 [K00418]
* 113245020: ubiquinol-cytochrome c reductase subunit 9 [K00419]
* 113242741: ubiquinol-cytochrome c reductase subunit 10 [K00420]
* GPX2 (113246327): glutathione peroxidase 2 [K00432; EC 1.11.1.9]
* GPX6 (113248168): glutathione peroxidase 6 [K00432; EC 1.11.1.9]
* GPX5 (113248169): epididymal secretory glutathione peroxidase [K00432; EC 1.11.1.9]
* GPX7 (113254663): glutathione peroxidase 7 isoform X1 [K00432; EC 1.11.1.9]
* GPX1 (113256871): glutathione peroxidase 1 [K00432; EC 1.11.1.9]
* GPX3 (113263967): glutathione peroxidase 3 [K00432; EC 1.11.1.9]
* PIK3C3 (113253361): phosphatidylinositol 3-kinase catalytic subunit type 3 isoform X2 [K00914; EC 2.7.1.137]
* APAF1 (113256111): apoptotic protease-activating factor 1 isoform X1 [K02084]
* ATP5PB (113244431): ATP synthase F(0) complex subunit B1, mitochondrial [K02127]
* ATP5MC3 (113250747): ATP synthase F(0) complex subunit C3, mitochondrial [K02128]
* ATP5MC2 (113257544): ATP synthase F(0) complex subunit C2, mitochondrial [K02128]
* ATP5MC1 (113265594): ATP synthase F(0) complex subunit C1, mitochondrial [K02128]
* ATP5PF (113270115): ATP synthase-coupling factor 6, mitochondrial [K02131]
* ATP5F1A (113253374): ATP synthase subunit alpha, mitochondrial [K02132]
* ATP5F1B (113256410): ATP synthase subunit beta, mitochondrial [K02133; EC 7.1.2.2]
* ATP5F1E (113258773): ATP synthase subunit epsilon, mitochondrial [K02135]
* ATP5F1C (113241155): ATP synthase subunit gamma, mitochondrial isoform X1 [K02136]
* ATP5PO (113263260): ATP synthase subunit O, mitochondrial [K02137]
* ATP5PD (113244651): ATP synthase subunit d, mitochondrial [K02138]
* BAD (113244178): bcl2-associated agonist of cell death [K02158]
* BAX (113243322): apoptosis regulator BAX isoform X1 [K02159]
* BCL2 (113253490): apoptosis regulator Bcl-2 isoform X3 [K02161]
* CASP3 (113262259): caspase-3 isoform X3 [K02187; EC 3.4.22.56]
* 113252181: cytochrome c oxidase subunit 4 [K02263]
* 113258460: cytochrome c oxidase subunit 4 [K02263]
* 113240981: cytochrome c oxidase subunit 5a [K02264]
* 113246689: cytochrome c oxidase subunit 5b [K02265]
* 113262059: cytochrome c oxidase subunit 5b [K02265]
* 113255721: cytochrome c oxidase subunit 6a [K02266]
* 113267043: cytochrome c oxidase subunit 6a [K02266]
* 113267995: cytochrome c oxidase subunit 6a [K02266]
* 113244843: cytochrome c oxidase subunit 6b [K02267]
* 113247436: cytochrome c oxidase subunit 6b [K02267]
* 113264790: cytochrome c oxidase subunit 6b [K02267]
* COX7A2L (113241827): cytochrome c oxidase subunit 7a [K02270]
* 113244847: cytochrome c oxidase subunit 7a [K02270]
* 113261110: cytochrome c oxidase subunit 7a [K02270]
* 113242144: cytochrome c oxidase subunit 7b [K02271]
* 113254915: cytochrome c oxidase subunit 7b [K02271]
* 113262375: cytochrome c oxidase subunit 7b [K02271]
* 113255131: cytochrome c oxidase subunit 7c [K02272]
* 113266334: cytochrome c oxidase subunit 7c [K02272]
* 113266789: cytochrome c oxidase subunit 7c [K02272]
* 113244192: cytochrome c oxidase subunit 8 [K02273]
* DAXX (113243804): death domain-associated protein 6 isoform X1 [K02308]
* PSMA1 (113246264): proteasome subunit alpha type-1 isoform X1 [K02725; EC 3.4.25.1]
* PSMA2 (113258057): proteasome subunit alpha type-2 [K02726; EC 3.4.25.1]
* PSMA3 (113242322): proteasome subunit alpha type-3 isoform X2 [K02727; EC 3.4.25.1]
* PSMA4 (113263804): proteasome subunit alpha type-4 [K02728; EC 3.4.25.1]
* PSMA5 (113244929): proteasome subunit alpha type-5 isoform X1 [K02729; EC 3.4.25.1]
* PSMA6 (113266129): proteasome subunit alpha type-6 [K02730; EC 3.4.25.1]
* PSMA8 (113253189): proteasome subunit alpha-type 8 [K02731; EC 3.4.25.1]
* PSMA7 (113258786): proteasome subunit alpha type-7 [K02731; EC 3.4.25.1]
* 113241205: proteasome subunit beta type-1-like [K02732; EC 3.4.25.1]
* PSMB1 (113247110): proteasome subunit beta type-1 [K02732; EC 3.4.25.1]
* PSMB2 (113268305): proteasome subunit beta type-2 isoform X2 [K02734; EC 3.4.25.1]
* PSMB3 (113265544): proteasome subunit beta type-3 [K02735; EC 3.4.25.1]
* PSMB4 (113246116): proteasome subunit beta type-4 [K02736; EC 3.4.25.1]
* PSMB5 (113246085): proteasome subunit beta type-5 [K02737; EC 3.4.25.1]
* PSMB6 (113271086): proteasome subunit beta type-6 [K02738; EC 3.4.25.1]
* PSMB7 (113266397): proteasome subunit beta type-7 [K02739; EC 3.4.25.1]
* PSMD2 (113254324): 26S proteasome non-ATPase regulatory subunit 2 [K03028]
* PSMD4 (113246142): 26S proteasome non-ATPase regulatory subunit 4 isoform X2 [K03029]
* PSMD14 (113250841): 26S proteasome non-ATPase regulatory subunit 14 [K03030]
* PSMD8 (113243618): 26S proteasome non-ATPase regulatory subunit 8 [K03031]
* PSMD1 (113250358): 26S proteasome non-ATPase regulatory subunit 1 isoform X1 [K03032]
* PSMD3 (113265502): 26S proteasome non-ATPase regulatory subunit 3 isoform X2 [K03033]
* PSMD12 (113265256): 26S proteasome non-ATPase regulatory subunit 12 [K03035]
* PSMD11 (113268987): 26S proteasome non-ATPase regulatory subunit 11 isoform X1 [K03036]
* 113247228: 26S proteasome regulatory subunit N7 [K03037]
* PSMD6 (113257041): 26S proteasome non-ATPase regulatory subunit 6 [K03037]
* PSMD7 (113252438): 26S proteasome non-ATPase regulatory subunit 7 [K03038]
* PSMD13 (113248771): 26S proteasome non-ATPase regulatory subunit 13 isoform X1 [K03039]
* PSMC2 (113258947): 26S proteasome regulatory subunit 7 [K03061]
* PSMC1 (113267368): 26S proteasome regulatory subunit 4 [K03062]
* PSMC4 (113243578): 26S proteasome regulatory subunit 6B [K03063]
* PSMC6 (113242371): 26S proteasome regulatory subunit 10B [K03064]
* PSMC3 (113264959): 26S proteasome regulatory subunit 6A isoform X2 [K03065]
* PSMC5 (113265286): 26S proteasome regulatory subunit 8 isoform X1 [K03066]
* TNF (113243711): tumor necrosis factor [K03156]
* TNFRSF1A (113257988): tumor necrosis factor receptor superfamily member 1A isoform X1 [K03158]
* 113248591: TNF receptor-associated factor 2 isoform X1 [K03173; EC 2.3.2.27]
* TRAF2 (113248645): TNF receptor-associated factor 2 isoform X3 [K03173; EC 2.3.2.27]
* EIF2S1 (113248303): eukaryotic translation initiation factor 2 subunit 1 [K03237]
* 113248323: eukaryotic translation initiation factor 2 subunit 1 [K03237]
* CAT (113265048): catalase isoform X2 [K03781; EC 1.11.1.6]
* NDUFS1 (113250544): NADH-ubiquinone oxidoreductase 75 kDa subunit, mitochondrial [K03934; EC 7.1.1.2]
* NDUFS2 (113246718): NADH dehydrogenase [ubiquinone] iron-sulfur protein 2, mitochondrial isoform X2 [K03935; EC 7.1.1.2]
* NDUFS3 (113264954): NADH dehydrogenase [ubiquinone] iron-sulfur protein 3, mitochondrial isoform X2 [K03936; EC 7.1.1.2]
* NDUFS4 (113263912): NADH dehydrogenase [ubiquinone] iron-sulfur protein 4, mitochondrial [K03937]
* NDUFS5 (113268254): NADH dehydrogenase [ubiquinone] iron-sulfur protein 5 [K03938]
* 113249115: NADH dehydrogenase (ubiquinone) Fe-S protein 6 [K03939]
* NDUFS6 (113260793): NADH dehydrogenase [ubiquinone] iron-sulfur protein 6, mitochondrial isoform X1 [K03939]
* NDUFS7 (113242730): NADH dehydrogenase [ubiquinone] iron-sulfur protein 7, mitochondrial isoform X3 [K03940; EC 7.1.1.2]
* NDUFS8 (113244009): NADH dehydrogenase [ubiquinone] iron-sulfur protein 8, mitochondrial isoform X1 [K03941; EC 7.1.1.2]
* NDUFV1 (113244014): NADH dehydrogenase [ubiquinone] flavoprotein 1, mitochondrial [K03942; EC 7.1.1.2]
* NDUFV2 (113253220): NADH dehydrogenase [ubiquinone] flavoprotein 2, mitochondrial [K03943; EC 7.1.1.2]
* NDUFV3 (113254594): NADH dehydrogenase [ubiquinone] flavoprotein 3, mitochondrial isoform X1 [K03944]
* NDUFA1 (113241285): NADH dehydrogenase [ubiquinone] 1 alpha subcomplex subunit 1 [K03945]
* 113242340: NADH dehydrogenase (ubiquinone) 1 alpha subcomplex subunit 1 [K03945]
* 113251926: NADH dehydrogenase (ubiquinone) 1 alpha subcomplex subunit 1 [K03945]
* 113257042: NADH dehydrogenase (ubiquinone) 1 alpha subcomplex subunit 1 [K03945]
* 113265763: NADH dehydrogenase (ubiquinone) 1 alpha subcomplex subunit 1 [K03945]
* NDUFA2 (113261833): NADH dehydrogenase [ubiquinone] 1 alpha subcomplex subunit 2 [K03946]
* NDUFA3 (113247437): NADH dehydrogenase [ubiquinone] 1 alpha subcomplex subunit 3 [K03947]
* 113253931: NADH dehydrogenase (ubiquinone) 1 alpha subcomplex subunit 3 [K03947]
* 113255751: NADH dehydrogenase (ubiquinone) 1 alpha subcomplex subunit 3 [K03947]
* COXFA4L2 (113256390): NADH dehydrogenase [ubiquinone] 1 alpha subcomplex subunit 4-like 2 isoform X2 [K03948]
* 113256704: NADH dehydrogenase (ubiquinone) 1 alpha subcomplex subunit 4 [K03948]
* COXFA4 (113260639): cytochrome c oxidase subunit NDUFA4 [K03948]
* 113266977: NADH dehydrogenase (ubiquinone) 1 alpha subcomplex subunit 4 [K03948]
* NDUFA5 (125281294): NADH dehydrogenase [ubiquinone] 1 alpha subcomplex subunit 5 [K03949]
* NDUFA6 (113241708): NADH dehydrogenase [ubiquinone] 1 alpha subcomplex subunit 6 [K03950]
* NDUFA7 (113242904): NADH dehydrogenase [ubiquinone] 1 alpha subcomplex subunit 7 [K03951]
* NDUFA8 (113266369): NADH dehydrogenase [ubiquinone] 1 alpha subcomplex subunit 8 [K03952]
* NDUFA9 (113257995): NADH dehydrogenase [ubiquinone] 1 alpha subcomplex subunit 9, mitochondrial isoform X1 [K03953]
* NDUFA10 (113249793): NADH dehydrogenase [ubiquinone] 1 alpha subcomplex subunit 10, mitochondrial isoform X1 [K03954]
* NDUFAB1 (113267578): acyl carrier protein, mitochondrial [K03955]
* NDUFA11 (113242864): NADH dehydrogenase [ubiquinone] 1 alpha subcomplex subunit 11 [K03956]
* NDUFB1 (113267167): NADH dehydrogenase [ubiquinone] 1 beta subcomplex subunit 1 [K03957]
* NDUFB2 (113265140): NADH dehydrogenase [ubiquinone] 1 beta subcomplex subunit 2, mitochondrial [K03958]
* NDUFB3 (113250598): NADH dehydrogenase [ubiquinone] 1 beta subcomplex subunit 3 [K03959]
* 113259469: NADH dehydrogenase (ubiquinone) 1 beta subcomplex subunit 3 [K03959]
* NDUFB4 (113252045): NADH dehydrogenase [ubiquinone] 1 beta subcomplex subunit 4 [K03960]
* NDUFB5 (113254753): NADH dehydrogenase [ubiquinone] 1 beta subcomplex subunit 5, mitochondrial isoform X1 [K03961]
* NDUFB6 (113260540): NADH dehydrogenase [ubiquinone] 1 beta subcomplex subunit 6 isoform X1 [K03962]
* NDUFB7 (113247157): NADH dehydrogenase [ubiquinone] 1 beta subcomplex subunit 7 [K03963]
* NDUFB8 (113251835): NADH dehydrogenase [ubiquinone] 1 beta subcomplex subunit 8, mitochondrial isoform X1 [K03964]
* NDUFB9 (113252742): NADH dehydrogenase [ubiquinone] 1 beta subcomplex subunit 9 isoform X2 [K03965]
* NDUFB10 (113245135): NADH dehydrogenase [ubiquinone] 1 beta subcomplex subunit 10 [K03966]
* NDUFC1 (113255686): NADH dehydrogenase [ubiquinone] 1 subunit C1, mitochondrial [K03967]
* NDUFC2 (113269364): NADH dehydrogenase [ubiquinone] 1 subunit C2 [K03968]
* PPP3CB (113259177): serine/threonine-protein phosphatase 2B catalytic subunit beta isoform isoform X3 [K04348; EC 3.1.3.16]
* PPP3CA (113263105): protein phosphatase 3 catalytic subunit alpha isoform X1 [K04348; EC 3.1.3.16]
* PPP3CC (113270001): serine/threonine-protein phosphatase 2B catalytic subunit gamma isoform isoform X2 [K04348; EC 3.1.3.16]
* ATF4 (113241758): cyclic AMP-dependent transcription factor ATF-4 [K04374]
* RAC1 (113267943): ras-related C3 botulinum toxin substrate 1 isoform X2 [K04392]
* CASP9 (113270476): caspase-9 [K04399; EC 3.4.22.62]
* MAP3K5 (113259481): mitogen-activated protein kinase kinase kinase 5 [K04426; EC 2.7.11.25]
* MAP2K3 (113271318): dual specificity mitogen-activated protein kinase kinase 3 [K04432; EC 2.7.12.2]
* MAP2K6 (113265227): dual specificity mitogen-activated protein kinase kinase 6 isoform X2 [K04433; EC 2.7.12.2]
* MAPK11 (113241613): mitogen-activated protein kinase 11 [K04441; EC 2.7.11.24]
* MAPK12 (113241615): mitogen-activated protein kinase 12 [K04441; EC 2.7.11.24]
* MAPK14 (113243852): mitogen-activated protein kinase 14 isoform X1 [K04441; EC 2.7.11.24]
* MAPK13 (113243854): mitogen-activated protein kinase 13 [K04441; EC 2.7.11.24]
* TP53 (113271152): cellular tumor antigen p53 isoform X1 [K04451]
* DDIT3 (130541828): DNA damage-inducible transcript 3 protein [K04452]
* UBQLN4 (113245248): ubiquilin-4 [K04523]
* UBQLN2 (113247974): ubiquilin-2 [K04523]
* UBQLN3 (113248251): ubiquilin-3 [K04523]
* UBQLN1 (113269813): ubiquilin-1 isoform X1 [K04523]
* PRKN (113259330): E3 ubiquitin-protein ligase parkin isoform X1 [K04556; EC 2.3.2.31]
* SOD1 (113266578): superoxide dismutase [Cu-Zn] [K04565; EC 1.15.1.1]
* CCS (113244058): copper chaperone for superoxide dismutase [K04569]
* BCL2L1 (113258461): bcl-2-like protein 1 [K04570]
* NEFL (113269973): neurofilament light polypeptide [K04572]
* NEFM (113269974): neurofilament medium polypeptide (neurofilament 3) [K04573]
* NEFH (113245014): neurofilament heavy polypeptide [K04574]
* ALS2 (113250585): alsin isoform X1 [K04575]
* HAP1 (113265447): huntingtin-associated protein 1 isoform X1 [K04647]
* DCTN1 (113243753): dynactin subunit 1 isoform X1 [K04648]
* BID (113258065): BH3-interacting domain death agonist [K04726]
* 113259719: caspase-12-like isoform X1 [K04741; EC 3.4.22.-]
* ITPR3 (113243814): inositol 1,4,5-trisphosphate receptor type 3 isoform X1 [K04960]
* ERBB4 (113250501): receptor tyrosine-protein kinase erbB-4 isoform X1 [K05085; EC 2.7.10.1]
* TNFRSF1B (113270492): tumor necrosis factor receptor superfamily member 1B isoform X1 [K05141]
* GRIA1 (113263993): glutamate receptor 1 isoform X1 [K05197]
* GRIA2 (113255793): glutamate receptor 2 isoform X1 [K05198]
* 113248386: glutamate receptor ionotropic, NMDA 1 isoform X1 [K05208]
* GRIN1 (113248424): glutamate receptor ionotropic, NMDA 1 isoform X3 [K05208]
* GRIN2A (113270811): glutamate receptor ionotropic, NMDA 2A [K05209]
* GRIN2B (113257861): glutamate receptor ionotropic, NMDA 2B [K05210]
* GRIN2C (113244660): LOW QUALITY PROTEIN: glutamate receptor ionotropic, NMDA 2C [K05211]
* GRIN2D (113243350): glutamate receptor ionotropic, NMDA 2D [K05212]
* TBK1 (113256330): serine/threonine-protein kinase TBK1 isoform X1 [K05410; EC 2.7.11.10]
* NRG1 (113262140): neuregulin 1 [K05455]
* NRG2 (113261814): neuregulin 2 [K05456]
* NRG3 (113259230): neuregulin 3 [K05457]
* SLC1A2 (113265042): excitatory amino acid transporter 2 isoform X1 [K05613]
* PINK1 (113268560): serine/threonine-protein kinase PINK1, mitochondrial [K05688; EC 2.7.11.1]
* ACTG1 (113244519): actin, cytoplasmic 2 isoform X2 [K05692]
* ACTB (113267965): LOW QUALITY PROTEIN: actin, cytoplasmic 1 [K05692]
* 113248676: profilin-1-like [K05759]
* PFN2 (113254055): profilin-2 isoform X1 [K05759]
* PFN3 (113264150): profilin-3 [K05759]
* PFN4 (113270511): profilin-4 [K05759]
* PFN1 (113271075): profilin-1 [K05759]
* VDAC1 (113261734): voltage-dependent anion-selective channel protein 1 [K05862]
* PPP3R1 (113244743): calcineurin subunit B type 1 isoform X2 [K06268]
* PPP3R2 (113260378): calcineurin subunit B type 2 [K06268]
* PSMD9 (113266933): 26S proteasome non-ATPase regulatory subunit 9 [K06693]
* MTOR (113270510): serine/threonine-protein kinase mTOR [K07203; EC 2.7.11.1]
* TUBAL3 (113241127): tubulin alpha chain-like 3 [K07374]
* 113242534: tubulin alpha-8 chain isoform X1 [K07374]
* 113245958: tubulin alpha-3 chain isoform X1 [K07374]
* 113247033: tubulin alpha-3 chain [K07374]
* 113250431: tubulin alpha-4A chain [K07374]
* 113257653: tubulin alpha-1A chain [K07374]
* TUBA1C (113257654): tubulin alpha-1C chain [K07374]
* 113257657: tubulin alpha-1B chain [K07374]
* TUBA8 (113258067): tubulin alpha-8 chain isoform X1 [K07374]
* TUBB2A (113242883): tubulin beta-2A chain isoform X2 [K07375]
* TUBB6 (113245914): tubulin beta-6 chain [K07375]
* 113248414: tubulin beta-4B chain [K07375]
* TUBB4B (113248454): tubulin beta-4B chain [K07375]
* TUBB3 (113251648): tubulin beta-3 chain [K07375]
* TUBB1 (113258771): LOW QUALITY PROTEIN: tubulin beta-1 chain [K07375]
* TUBB (113264352): tubulin beta chain [K07375]
* TUBB2B (113264398): tubulin beta-2B chain [K07375]
* 113264400: tubulin beta-2A chain [K07375]
* PRPH (113257364): peripherin [K07607]
* RAB1A (113244850): ras-related protein Rab-1A [K07874]
* RAB5A (113253888): ras-related protein Rab-5A [K07887]
* RAB8A (113256641): ras-related protein Rab-8A [K07901]
* RAB39B (113248333): ras-related protein Rab-39B [K07925]
* ULK2 (113271267): serine/threonine-protein kinase ULK2 isoform X1 [K08269; EC 2.7.11.1]
* ATG13 (113264980): autophagy-related protein 13 isoform X3 [K08331]
* PIK3R4 (113253924): phosphoinositide 3-kinase regulatory subunit 4 [K08333; EC 2.7.11.1]
* BECN2 (113246853): beclin-2 [K08334]
* 113246876: beclin-2-like [K08334]
* BECN1 (113265398): beclin-1 isoform X1 [K08334]
* 113248234: LOW QUALITY PROTEIN: cytochrome c, testis-specific-like [K08738]
* 113261698: cytochrome c [K08738]
* 113263367: cytochrome c [K08738]
* ERN1 (113265667): serine/threonine-protein kinase/endoribonuclease IRE1 isoform X1 [K08852; EC 2.7.11.1, 3.1.26.-]
* EIF2AK3 (113242804): eukaryotic translation initiation factor 2-alpha kinase 3 [K08860; EC 2.7.11.1]
* XBP1 (113245005): X-box-binding protein 1 [K09027]
* ATF6 (113268761): cyclic AMP-dependent transcription factor ATF-6 alpha isoform X1 [K09054]
* TPR (113262755): nucleoprotein TPR isoform X3 [K09291]
* HSPA5 (113266410): endoplasmic reticulum chaperone BiP [K09490; EC 5.6.1.10]
* KIF5B (113244238): kinesin-1 heavy chain [K10396; EC 5.6.1.3]
* KIF5C (113250901): kinesin heavy chain [K10396; EC 5.6.1.3]
* KIF5A (113256376): kinesin heavy chain [K10396; EC 5.6.1.3]
* KLC3 (113243433): kinesin light chain 3 isoform X1 [K10407]
* KLC2 (113244076): kinesin light chain 2 isoform X2 [K10407]
* KLC4 (113261277): kinesin light chain 4 isoform X1 [K10407]
* KLC1 (113267207): kinesin light chain 1 isoform X1 [K10407]
* DNAH6 (113243299): dynein axonemal heavy chain [K10408]
* DNAH8 (113243890): dynein axonemal heavy chain [K10408]
* DNAH17 (113244562): dynein axonemal heavy chain [K10408]
* DNAH7 (113248111): dynein axonemal heavy chain [K10408]
* DNAH1 (113256951): dynein axonemal heavy chain [K10408]
* DNAH12 (113257004): dynein axonemal heavy chain [K10408]
* DNAH5 (113260825): dynein axonemal heavy chain [K10408]
* DNAH11 (113261258): dynein axonemal heavy chain [K10408]
* DNAH14 (113262629): dynein axonemal heavy chain [K10408]
* DNAH10 (113266883): dynein axonemal heavy chain [K10408]
* DNAH3 (113267540): dynein axonemal heavy chain [K10408]
* DNAH2 (113271171): dynein axonemal heavy chain [K10408]
* DNAH9 (113271222): dynein axonemal heavy chain [K10408]
* DNAI1 (113260653): dynein axonemal intermediate chain 1 [K10409]
* DNALI1 (113268275): dynein axonemal light intermediate chain 1 [K10410]
* DNAL1 (113270357): dynein axonemal light chain 1 [K10411]
* DNAL4 (113241767): dynein axonemal light chain 4 [K10412]
* DCTN2 (113256379): dynactin subunit 2 isoform X1 [K10424]
* DCTN3 (113260505): dynactin subunit 3 [K10425]
* DCTN4 (113263959): dynactin subunit 4 [K10426]
* DCTN5 (113267581): dynactin subunit 5 [K10427]
* DCTN6 (113262126): dynactin subunit 6 [K10428]
* 113266111: LOW QUALITY PROTEIN: dynactin subunit 6-like [K10428]
* MAP1LC3C (113246842): microtubule-associated proteins 1A/1B light chain 3C [K10435]
* 113246863: microtubule-associated proteins 1A/1B light chain 3C-like [K10435]
* MAP1LC3B (113252166): microtubule-associated proteins 1A/1B light chain 3B [K10435]
* MAP1LC3A (113258517): microtubule-associated proteins 1A/1B light chain 3A [K10435]
* SETX (113266541): probable helicase senataxin isoform X1 [K10706; EC 5.6.2.5, 5.6.2.3]
* VAPB (113258765): vesicle-associated membrane protein-associated protein B/C [K10707]
* SEM1 (113260424): 26S proteasome complex subunit SEM1 [K10881]
* SEM1 (113261105): 26S proteasome complex subunit SEM1 [K10881]
* DNAI2 (113265660): dynein axonemal intermediate chain 2 [K11143]
* NDUFB11 (113265993): NADH dehydrogenase [ubiquinone] 1 beta subcomplex subunit 11, mitochondrial [K11351]
* NDUFA12 (113256147): NADH dehydrogenase [ubiquinone] 1 alpha subcomplex subunit 12 [K11352]
* 113265845: NADH dehydrogenase (ubiquinone) 1 alpha subcomplex subunit 12 [K11352]
* NDUFA13 (113256757): NADH dehydrogenase [ubiquinone] 1 alpha subcomplex subunit 13 [K11353]
* HDAC6 (113265929): histone deacetylase 6 isoform X1 [K11407; EC 3.5.1.98]
* TOMM40 (113243453): mitochondrial import receptor subunit TOM40 homolog [K11518]
* TOMM40L (113246746): mitochondrial import receptor subunit TOM40B [K11518]
* DERL1 (113252761): Derlin-1 [K11519]
* 113267793: E3 SUMO-protein ligase RanBP2 isoform X2 [K12172; EC 2.3.2.-]
* CHMP2B (113248787): charged multivesicular body protein 2b [K12192]
* TANK (113250842): TRAF family member-associated NF-kappa-B activator isoform X1 [K12650]
* HNRNPA3 (113250731): heterogeneous nuclear ribonucleoprotein A3 isoform X1 [K12741]
* 113253971: heterogeneous nuclear ribonucleoprotein A1 [K12741]
* 113256296: LOW QUALITY PROTEIN: heterogeneous nuclear ribonucleoprotein A1-like [K12741]
* HNRNPA1 (113257520): heterogeneous nuclear ribonucleoprotein A1 isoform X1 [K12741]
* ALYREF (113244498): THO complex subunit 4 [K12881]
* NCBP1 (113260423): nuclear cap-binding protein subunit 1 isoform X1 [K12882]
* SRSF7 (113241564): serine/arginine-rich splicing factor 7 [K12896]
* FUS (113267720): RNA-binding protein FUS [K13098]
* HNRNPA2B1 (113261750): heterogeneous nuclear ribonucleoproteins A2\/B1 isoform X1 [K13158]
* MATR3 (113261799): matrin 3 [K13213]
* NOS1 (113266817): nitric oxide synthase, brain [K13240; EC 1.14.13.39]
* NOS2 (113269018): nitric oxide synthase, inducible [K13241; EC 1.14.13.39]
* VCP (113260491): transitional endoplasmic reticulum ATPase [K13525]
* SEC13 (113257167): protein SEC13 homolog isoform X1 [K14004]
* NXF1 (113246935): nuclear RNA export factor 1 [K14284]
* 113250092: nuclear RNA export factor 2-like [K14284]
* 125281258: nuclear RNA export factor 3-like [K14284]
* NXF3 (125281259): nuclear RNA export factor 3 [K14284]
* 130544108: nuclear RNA export factor 2-like [K14284]
* 130544139: nuclear RNA export factor 2-like [K14284]
* NXT2 (113241236): NTF2-related export protein 2 [K14285]
* NXT1 (113246769): NTF2-related export protein 1 [K14285]
* NUP153 (113264497): nuclear pore complex protein Nup153 isoform X1 [K14296]
* NUP98 (113269254): nuclear pore complex protein Nup98-Nup96 isoform X1 [K14297]
* RAE1 (113258756): mRNA export factor [K14298]
* SEH1L (113245939): nucleoporin SEH1 isoform X1 [K14299]
* NUP133 (113259053): nuclear pore complex protein Nup133 [K14300]
* NUP107 (113256298): nuclear pore complex protein Nup107 isoform X1 [K14301]
* NUP37 (113256081): nucleoporin Nup37 [K14302]
* NUP160 (113264918): nuclear pore complex protein Nup160 isoform X2 [K14303]
* NUP85 (113244639): nuclear pore complex protein Nup85 isoform X1 [K14304]
* NUP43 (113259549): nucleoporin Nup43 isoform X1 [K14305]
* NUP62CL (113241228): nucleoporin-62 C-terminal-like protein [K14306]
* NUP62 (113243275): nuclear pore glycoprotein p62 [K14306]
* NUP58 (113251191): nucleoporin p58\/p45 [K14307]
* NUP54 (113263251): nucleoporin p54 [K14308]
* NUP93 (113252267): nuclear pore complex protein Nup93 isoform X2 [K14309]
* NUP205 (113264561): nuclear pore complex protein Nup205 [K14310]
* NUP188 (113266493): nucleoporin NUP188 [K14311]
* NUP155 (113260902): nuclear pore complex protein Nup155 isoform X1 [K14312]
* NUP35 (113250689): nucleoporin NUP35 [K14313]
* NUP210L (113245170): nuclear pore membrane glycoprotein 210-like [K14314]
* NUP210 (113257232): nuclear pore membrane glycoprotein 210 [K14314]
* NDC1 (113254647): nucleoporin NDC1 [K14315]
* POM121L2 (113264250): POM121-like protein 2 [K14316]
* POM121C (113267802): nuclear envelope pore membrane protein POM 121C [K14316]
* NUP214 (113266528): nuclear pore complex protein Nup214 isoform X1 [K14317]
* NUP88 (113271060): nuclear pore complex protein Nup88 [K14318]
* SQSTM1 (113261555): sequestosome-1 [K14381]
* ACTR1B (113246699): beta-centractin [K16575]
* ACTR1A (113251871): alpha-centractin [K16575]
* ACTR10 (113242324): actin-related protein 10 [K16576]
* ANG (113249319): angiogenin [K16631; EC 3.1.27.-]
* ANXA7 (113259179): annexin A7 isoform X1 [K17095]
* ANXA11 (113259221): annexin A11 isoform X2 [K17095]
* RB1CC1 (113268105): RB1-inducible coiled-coil protein 1 isoform X1 [K17589]
* ATG14 (113242341): beclin 1-associated autophagy-related key regulator [K17889]
* ATG2A (113244147): autophagy-related protein 2 homolog A isoform X3 [K17906]
* ATG2B (113267295): autophagy-related protein 2 homolog B isoform X1 [K17906]
* WIPI1 (113265240): WD repeat domain phosphoinositide-interacting protein 1 isoform X1 [K17908]
* WIPI2 (113267967): WD repeat domain phosphoinositide-interacting protein 2 isoform X1 [K17908]
* AMBRA1 (113264983): activating molecule in BECN1-regulated autophagy protein 1 isoform X1 [K17985]
* GLE1 (113266473): mRNA export factor GLE1 [K18723]
* SPG11 (113241943): spatacsin [K19026]
* ATG101 (113257592): autophagy-related protein 101 [K19730]
* OPTN (113241074): optineurin isoform X1 [K19946]
* SIGMAR1 (113260503): sigma non-opioid intracellular receptor 1 isoform X2 [K20719]
* MCU (113259163): calcium uniporter protein, mitochondrial isoform X1 [K20858]
* NRBF2 (113259094): nuclear receptor-binding factor 2 isoform X1 [K21246]
* ULK1 (113266853): LOW QUALITY PROTEIN: serine/threonine-protein kinase ULK1 [K21357; EC 2.7.11.1]
* CHCHD10 (113247085): coiled-coil-helix-coiled-coil-helix domain-containing protein 10 [K22759]
* FIG4 (113264745): polyphosphoinositide phosphatase isoform X1 [K22913; EC 3.1.3.-]
* TARDBP (113270514): TAR DNA-binding protein 43 [K23600]
* C9orf72 (113260549): guanine nucleotide exchange factor C9orf72 homolog isoform X1 [K23609]
* WDR41 (113255181): WD repeat-containing protein 41 isoform X2 [K23610]
* SMCR8 (113271285): guanine nucleotide exchange protein SMCR8 [K23611]
* ATXN2 (113266967): ataxin-2 isoform X1 [K23625]
* ATXN2L (113267629): ataxin-2-like protein isoform X1 [K23625]
